5-phospho-alpha-D-ribose 1-diphosphate biosynthesis in Rickettsiella grylli

Class: Metabolic intermediate biosynthesis. Proteins placed by automatic annotation (unreviewed entries).

Sub-pathway: 5-phospho-alpha-D-ribose 1-diphosphate from D-ribose 5-phosphate (route I)
Step 1 of 1: ribose-phosphate diphosphokinase (EC 2.7.6.1). Genes: prsA (RICGR_0803, A8PMR0)
  D-ribose 5-phosphate + ATP = 5-phospho-alpha-D-ribose 1-diphosphate + AMP + H(+) [RHEA:15609]
